Carbohydrate-active enzymes of one genome, by CAZy family (locus or protein name [GenBank protein]).
Glycoside Hydrolases (GH) in 41 proteins; GlycosylTransferases (GT) in 35 proteins; Polysaccharide Lyases (PL) in 2 proteins; Carbohydrate Esterases (CE) in 6 proteins; Carbohydrate-Binding Modules (CBM) in 10 proteins

GH3 (2): RSUY_14870 [ALF87845.1]; RSUY_09870 [ALF87362.1]
GH5 (1): RSUY_02880 (Egl_1) [ALF86686.1]
GH6+CBM2 (1): RSUY_47070 (CbhA) [ALF91009.1]
GH13 (2): RSUY_35750 (TreS) [ALF89886.1]; RSUY_35700 (TreY) [ALF89881.1]
GH15 (1): RSUY_19000 [ALF88235.1]
GH18 (1): RSUY_36150 (ChiA) [ALF89925.1]
GH23 (5): RSUY_31550 (SlT) [ALF89469.1]; RSUY_13970 [ALF87757.1]; RSUY_06630 [ALF87040.1]; RSUY_10460 [ALF87419.1]; RSUY_09280 [ALF87304.1]
GH23+CBM50 (1): RSUY_22070 (MltD) [ALF88534.1]
GH28 (3): RSUY_40180 (Pgl_3) [ALF90325.1]; RSUY_19490 (PehX) [ALF88284.1]; RSUY_40760 (PglA) [ALF90380.1]
GH31 (1): RSUY_15030 [ALF87858.1]
GH32 (1): RSUY_42670 (ScrB) [ALF90571.1]
GH33 (1): RSUY_44330 [ALF90736.1]
GH73 (1): RSUY_34300 (FlgJ) [ALF89741.1]
GH77 (1): RSUY_35710 (MalQ) [ALF89882.1]
GH88 (1): RSUY_41450 [ALF90449.1]
GH102 (1): RSUY_05940 (MltA) [ALF86977.1]
GH103 (2): RSUY_11160 (Mltb_1) [ALF87486.1]; RSUY_43210 (Mltb_2) [ALF90625.1]
GH166+CE21 (2): RSUY_11860 [ALF87555.1]; RSUY_03200 [ALF86718.1]
GH186 (3): RSUY_04040 (Mdod_1) [ALF86799.1]; RSUY_36000 (Mdod_2) [ALF89911.1]; RSUY_05630 (MdoG) [ALF86946.1]
GH191 (1): RSUY_12140 [ALF87583.1]
GHnc (3): RSUY_05750 [ALF86958.1]; RSUY_40260 [ALF90333.1]; RSUY_19720 [ALF88307.1]
GHnc+GH13 (1): RSUY_35760 (Glge1) [ALF89887.1]
GT2 (11): RSUY_09050 (WbbL) [ALF87282.1]; RSUY_12550 (Suns_1) [ALF87622.1]; RSUY_34500 (Suns_2) [ALF89761.1]; RSUY_09040 [ALF87281.1]; RSUY_33720 (Pgac_2) [ALF89683.1]; RSUY_05620 (OpgH) [ALF86945.1]; RSUY_17590 (ArnC) [ALF88099.1]; RSUY_08640 [ALF87241.1]; RSUY_12560 [ALF87623.1]; RSUY_28340 (Pgac_1) [ALF89151.1]; RSUY_12540 [ALF87621.1]
GT4 (4): RSUY_41710 [ALF90475.1]; RSUY_41670 [ALF90471.1]; RSUY_11910 (EpsD) [ALF87560.1]; RSUY_23920 (MgtA) [ALF88716.1]
GT5 (1): RSUY_35770 (GlgA) [ALF89888.1]
GT9 (3): RSUY_09090 (Rfac_1) [ALF87286.1]; RSUY_38460 (Rfac_2) [ALF90154.1]; RSUY_26910 (RfaF) [ALF89012.1]
GT19 (1): RSUY_18550 (LpxB) (fragment) [ALF88195.1]
GT20 (2): RSUY_43160 (Otsa_2) [ALF90620.1]; RSUY_39290 (RiptpS) [ALF90236.1]
GT28 (1): RSUY_06330 [ALF87011.1]
GT30 (1): RSUY_09100 (WaaA) [ALF87287.1]
GT32 (1): RSUY_34510 (SetA) [ALF89762.1]
GT41 (1): RSUY_33650 (Yrrb_2) [ALF89676.1]
GT51 (2): RSUY_04950 (MrcA) [ALF86880.1]; RSUY_07000 (MtgA) [ALF87077.1]
GT83 (2): RSUY_43730 (Arnt_2) [ALF90676.1]; RSUY_17620 (Arnt_1) [ALF88102.1]
GT104 (1): RSUY_14890 [ALF87847.1]
GT119 (2): RSUY_06310 [ALF87009.1]; RSUY_31810 (MrdB) [ALF89494.1]
GT121 (1): RSUY_12530 [ALF87620.1]
GT130 (1): RSUY_43820 [ALF90685.1]
PL3 (1): RSUY_07010 (RipW) [ALF87078.1]
PLnc (1): RSUY_41680 [ALF90472.1]
CE4 (1): RSUY_13160 (Pgda_1) [ALF87680.1]
CE4+GH153 (1): RSUY_33710 (PgaB) [ALF89682.1]
CE8 (1): RSUY_33220 (PemB) [ALF89633.1]
CE11 (1): RSUY_06400 (LpxC) [ALF87018.1]
CBM48+GH13 (3): RSUY_35730 [ALF89884.1]; RSUY_35740 (GlgB) [ALF89885.1]; RSUY_35720 (TreZ) [ALF89883.1]
CBM50 (4): RSUY_31750 [ALF89488.1]; RSUY_16330 (NlpD) [ALF87976.1]; RSUY_13080 [ALF87673.1]; RSUY_14960 [ALF87851.1]
CBM63 (1): RSUY_10360 (YoaJ) [ALF87410.1]

Name of this entry: Ralstonia solanacearum UY031.